One subsystem of KBase model GCF_000762265.1, a genome-scale metabolic model of Methanobacterium formicicum: 3 reactions and 1 gene.
The model file names no subsystems; reactions are grouped by the subsystem or pathway that their identifiers have in BiGG, VMH, KEGG or MetaCyc, so a group may be only a fragment of its pathway.

1. UDP-N-acetylmuramate:L-alanine ligase (ADP-forming), EC 6.3.2.8
   ATP + L-Alanine + UDP-MurNAc → ADP + Phosphate + H+ + UDP-N-acetylmuramoyl-L-alanine  (cytosol)
   Genes: BRM9_RS08990
   KEGG R03193

2. UDP-N-acetylmuramoyl-L-alanine:D-glutamate ligase(ADP-forming), EC 6.3.2.9
   ATP + D-Glutamate + UDP-N-acetylmuramoyl-L-alanine → ADP + Phosphate + H+ + UDP-N-acetylmuramoyl-L-alanyl-D-glutamate  (cytosol)
   KEGG R02783

3. glutamate racemase, EC 5.1.1.3
   L-Glutamate → D-Glutamate  (cytosol)
   KEGG R00260

Subsystem: D-Glutamine and D-glutamate metabolism